One subsystem of Path2Models BMID000000140659, a genome-scale metabolic model of Ruegeria sp. (strain TM1040): 4 reactions and 2 genes.
The model assigns no subsystems; reactions are grouped by the KEGG pathway of their KEGG reaction, so a group may be only a fragment of its pathway. Arrows are two-way because the pipeline did not curate directions.

- H(+) + Miraxanthin-V + H2O <-> dopamine + Betalamic acid in the intracellular. R08835, no gene assigned. KEGG R08835.
- H(+) + H2O + Dopaxanthin <-> Betalamic acid + L-dopa zwitterion in the intracellular. R08827, no gene assigned. KEGG R08827.
- H(+) + H2O + Portulacaxanthin II <-> Betalamic acid + L-tyrosine zwitterion in the intracellular. R08825, no gene assigned. KEGG R08825.
- H(+) + L-dopa zwitterion <-> CO(2) + dopamine in the intracellular. 3,4-Dihydroxy-L-phenylalanine carboxy-lyase (EC 4.1.1.25, 4.1.1.28), encoded by TM1040_3466 or MetaCyc_GHCT_3527_MONOMER. KEGG R02080.

Genes: TM1040_3466, MetaCyc_GHCT_3527_MONOMER

Subsystem: Betalain biosynthesis